DUMP biosynthesis in Aspergillus fijiensis CBS 313.89

Class: Pyrimidine metabolism. Proteins placed by automatic annotation (unreviewed entries).

Sub-pathway: dUMP from dCTP (dUTP route)
Step 2 of 2: dUTP diphosphatase (EC 3.6.1.23). Genes: BO72DRAFT_443044 (A0A8G1REY8)
  dUTP + H2O = dUMP + diphosphate + H(+) [RHEA:10248]
